EMBL GEMs Methyloceanibacter methanicus R 67174: Lipopolysaccharide Biosynthesis / Recycling
Organism: Methyloceanibacter methanicus R 67174
11 reactions and 10 genes.
The model file names no subsystems; reactions are grouped by the subsystem or pathway that their identifiers have in BiGG, VMH, KEGG or MetaCyc, so a group may be only a fragment of its pathway.

- D-Arabinose 5-phosphate + H2O + Phosphoenolpyruvate → 3-Deoxy-D-manno-octulosonate 8-phosphate + Phosphate in the cytosol. 3-deoxy -D-manno-octulosonic -acid 8-phosphate synthase (EC 2.5.1.55), encoded by WP_083240323.1.
- H2O + 3-Deoxy-D-manno-octulosonate 8-phosphate → 3-Deoxy-D-manno-2-octulosonate + Phosphate in the cytosol. 3-deoxy-manno-octulosonate-8-phosphatase (EC 3.1.3.45), no gene assigned.
- CTP + 3-Deoxy-D-manno-2-octulosonate → CMP-3-deoxy-D-manno-octulosonate + Diphosphate in the cytosol. 3-deoxy-manno-octulosonate cytidylyltransferase (EC 2.7.7.38), encoded by WP_069436779.1.
- CMP-3-deoxy-D-manno-octulosonate + 2,3,2'3'-Tetrakis(beta-hydroxymyristoyl)-D-glucosaminyl-1,6-beta-D-glucosamine 1,4'-bisphosphate → CMP + H+ + KDO-lipid IV(A) in the cytosol. 3-deoxy-D-manno-octulosonic acid transferase (EC 2.4.99.12), encoded by WP_069436375.1.
- CMP-3-deoxy-D-manno-octulosonate + KDO-lipid IV(A) → CMP + H+ + KDO(2)-lipid IV(A) in the cytosol. 3-deoxy-D-manno-octulosonic acid transferase (EC 2.4.99.13), encoded by WP_069436375.1.
- (R)-3-Hydroxytetradecanoyl-[acyl-carrier protein] + UDP-N-acetyl-D-glucosamine ⇌ Acyl carrier protein + UDP-3-O-(3-hydroxytetradecanoyl)-N-acetylglucosamine in the cytosol. UDP-N-acetylglucosamine acyltransferase (EC 2.3.1.129), encoded by WP_069436168.1 or (WP_069436168.1 and WP_069436216.1).
- H2O + UDP-3-O-(3-hydroxytetradecanoyl)-N-acetylglucosamine → Acetate + UDP-3-O-(3-hydroxytetradecanoyl)-D-glucosamine in the cytosol. UDP-3-O-acetylglucosamine deacetylase (EC 3.5.1.108), encoded by WP_069438435.1.
- (R)-3-Hydroxytetradecanoyl-[acyl-carrier protein] + UDP-3-O-(3-hydroxytetradecanoyl)-D-glucosamine → Acyl carrier protein + H+ + UDP-2,3-bis(3-hydroxytetradecanoyl)glucosamine in the cytosol. UDP-3-O-(3-hydroxymyristoyl)glucosamine acyltransferase (EC 2.3.1.191), encoded by WP_069437322.1.
- 2,3-Bis(3-hydroxytetradecanoyl)-beta-D-glucosaminyl 1-phosphate + UDP-2,3-bis(3-hydroxytetradecanoyl)glucosamine → H+ + Lipid A Disaccharide + UDP in the cytosol. Lipid A disaccaride synthase (EC 2.4.1.182), encoded by WP_069435811.1.
- ATP + Lipid A Disaccharide → ADP + H+ + 2,3,2'3'-Tetrakis(beta-hydroxymyristoyl)-D-glucosaminyl-1,6-beta-D-glucosamine 1,4'-bisphosphate in the cytosol. Tetraacyldisaccharide 4'kinase (EC 2.7.1.130), encoded by WP_083240361.1.
- H2O + UDP-2,3-bis(3-hydroxytetradecanoyl)glucosamine → 2 H+ + 2,3-Bis(3-hydroxytetradecanoyl)-beta-D-glucosaminyl 1-phosphate + UMP in the cytosol. UDP-sugar hydrolase (EC 3.6.1.54), encoded by WP_069437527.1.